MapMan bin: Cell cycle organisation > cytokinesis > phragmoplast disassembly > Katanin ATP-dependent microtubule severing complex > regulatory component
Species: Aquilegia oxysepala
Database: MapMan bin assignment (PLAZA 5.0)
Identifier: 13.4.4.2.2
Parent bin: Cell cycle organisation > cytokinesis > phragmoplast disassembly > Katanin ATP-dependent microtubule severing complex

Genes assigned to this bin (2):
- Aqoxy3G04353
- Aqoxy4G01317
